# Sulfur metabolism - Sulfuracidifex metallicus
KEGG pathway smet00920
Organism: Sulfuracidifex metallicus (Prokaryotes > Archaea > Thermoproteota > Sulfuracidifex)
Projected from a reference pathway through KEGG orthologs, so not all of it need apply to this organism.
Class: Metabolism > Energy metabolism

Sulfur oxidation, tetrathionate intermediate (S4I) pathway, thiosulfate => sulfur + sulfate + thiosulfate (module M00984, complete in this genome):
1. Thiosulfate => Tetrathionate. 2 Thiosulfate + Decylubiquinone <=> Tetrathionate + Decylubiquinol (R07177, EC 1.8.5.2). Catalysed by thiosulfate dehydrogenase (quinone) small subunit: RQ359_001597; thiosulfate dehydrogenase (quinone) large subunit: doxD (RQ359_001596).
2. Tetrathionate => Sulfur + Thiosulfate + Sulfate. Tetrathionate + H2O <=> Thiosulfate + Sulfur + Sulfate + H+ (R13400, EC 3.12.1.-). Catalysed by tetrathionate hydrolase: RQ359_000883.

Further reactions:
O-Succinyl-L-homoserine + Hydrogen sulfide => Succinate + L-Homocysteine. O-Succinyl-L-homoserine + Hydrogen sulfide <=> L-Homocysteine + Succinate (R01288, EC 2.5.1.48). Catalysed by cystathionine gamma-synthase: RQ359_001737.
Hydrogen sulfide => Polysulfide. n Hydrogen sulfide + n Quinone <=> Polysulfide + n Hydroquinone (R10152, EC 1.8.5.4). Catalysed by sulfide:quinone oxidoreductase: RQ359_001610, RQ359_001644, RQ359_001673.
Sulfur => Hydrogen sulfide + Sulfite. 4 Sulfur + 4 H2O + Oxygen <=> 2 Hydrogen sulfide + 2 Sulfite (R07365, EC 1.13.11.55). Catalysed by sulfur oxygenase/reductase: RQ359_001553.
Sulfur => Hydrogen sulfide. Hydrogen sulfide + NAD+ <=> Sulfur + NADH + H+ (R10419, EC 1.8.1.18). Catalysed by CoA-dependent NAD(P)H sulfur oxidoreductase: RQ359_001697.
Sulfur => Hydrogen sulfide. Hydrogen sulfide + NADP+ <=> Sulfur + NADPH + H+ (R10438, EC 1.8.1.18). Catalysed by CoA-dependent NAD(P)H sulfur oxidoreductase: RQ359_001697.

Modules complete in this genome:
Sulfur oxidation, tetrathionate intermediate (S4I) pathway, thiosulfate => sulfur + sulfate + thiosulfate (M00984)
Sulfur reduction, sulfur => sulfide (M00986)
